Organism: Lolium perenne
Source: MapMan bin assignment (PLAZA 5.0)

Proteome (76):
V3.Lp_chr1_0G11654, V3.Lp_chr1_0G13962, V3.Lp_chr1_0G15030, V3.Lp_chr1_0G16030, V3.Lp_chr1_0G4562, V3.Lp_chr1_0G6766, V3.Lp_chr1_0G8144, V3.Lp_chr1_0G8186, V3.Lp_chr2_0G10960, V3.Lp_chr2_0G14418, V3.Lp_chr2_0G17950, V3.Lp_chr2_0G20426, V3.Lp_chr2_0G20708, V3.Lp_chr2_0G2908, V3.Lp_chr2_0G2926, V3.Lp_chr2_0G52, V3.Lp_chr2_0G7262, V3.Lp_chr2_0G7726, V3.Lp_chr2_0G8522, V3.Lp_chr2_0G9186, V3.Lp_chr3_0G11324, V3.Lp_chr3_0G15506, V3.Lp_chr3_0G15632, V3.Lp_chr3_0G17096, V3.Lp_chr3_0G20132,
V3.Lp_chr3_0G25354, V3.Lp_chr3_0G7954, V3.Lp_chr4_0G10946, V3.Lp_chr4_0G11948, V3.Lp_chr4_0G12088, V3.Lp_chr4_0G20780, V3.Lp_chr4_0G20820, V3.Lp_chr4_0G21124, V3.Lp_chr4_0G21898, V3.Lp_chr4_0G22920, V3.Lp_chr4_0G23880, V3.Lp_chr4_0G24142, V3.Lp_chr4_0G2470, V3.Lp_chr4_0G3158, V3.Lp_chr4_0G3362, V3.Lp_chr4_0G3396, V3.Lp_chr4_0G4354, V3.Lp_chr4_0G5244, V3.Lp_chr4_0G8844, V3.Lp_chr4_0G9482, V3.Lp_chr5_0G10942, V3.Lp_chr5_0G13398, V3.Lp_chr5_0G15300, V3.Lp_chr5_0G16188, V3.Lp_chr5_0G18868,
V3.Lp_chr5_0G2564, V3.Lp_chr5_0G7114, V3.Lp_chr5_0G7266, V3.Lp_chr6_0G14022, V3.Lp_chr6_0G14628, V3.Lp_chr6_0G17912, V3.Lp_chr6_0G19650, V3.Lp_chr6_0G300, V3.Lp_chr6_0G7538, V3.Lp_chr6_0G7596, V3.Lp_chr7_0.1G12230, V3.Lp_chr7_0.1G164, V3.Lp_chr7_0.1G3660, V3.Lp_chr7_0.1G3954, V3.Lp_chr7_0.1G3992, V3.Lp_chr7_0.1G4110, V3.Lp_chr7_0.1G4132, V3.Lp_chr7_0.1G4606, V3.Lp_chr7_0.1G5460, V3.Lp_chr7_0.1G6864, V3.Lp_chr7_0.1G7538, V3.Lp_chr7_0.1G7746, V3.Lp_chr7_0.1G8550, V3.Lp_chr7_0.1G8554, V3.Lp_scaffold_698G28,
V3.Lp_scaffold_698G38

Processome (45):
V3.Lp_chr1_0G11514, V3.Lp_chr1_0G11716, V3.Lp_chr1_0G1800, V3.Lp_chr1_0G3266, V3.Lp_chr1_0G8010, V3.Lp_chr1_0G9168, V3.Lp_chr2_0G20956, V3.Lp_chr2_0G2838, V3.Lp_chr2_0G3836, V3.Lp_chr2_0G5542, V3.Lp_chr2_0G8088, V3.Lp_chr3_0G10862, V3.Lp_chr3_0G18406, V3.Lp_chr3_0G20330, V3.Lp_chr3_0G2178, V3.Lp_chr3_0G24692, V3.Lp_chr3_0G8602, V3.Lp_chr3_0G8926, V3.Lp_chr4_0G17626, V3.Lp_chr4_0G20518, V3.Lp_chr4_0G20526, V3.Lp_chr4_0G20704, V3.Lp_chr4_0G20728, V3.Lp_chr4_0G24768, V3.Lp_chr4_0G27536,
V3.Lp_chr4_0G27690, V3.Lp_chr4_0G3532, V3.Lp_chr4_0G7524, V3.Lp_chr4_0G8738, V3.Lp_chr4_0G8892, V3.Lp_chr5_0G13626, V3.Lp_chr5_0G15862, V3.Lp_chr5_0G2668, V3.Lp_chr5_0G8944, V3.Lp_chr5_0G9322, V3.Lp_chr6_0G10986, V3.Lp_chr6_0G14806, V3.Lp_chr6_0G5216, V3.Lp_chr7_0.1G11056, V3.Lp_chr7_0.1G1744, V3.Lp_chr7_0.1G4450, V3.Lp_chr7_0.1G4776, V3.Lp_chr7_0.1G5838, V3.Lp_chr7_0.1G6294, V3.Lp_chr7_0.1G716

MapMan bin: Protein biosynthesis > ribosome biogenesis > large ribosomal subunit (LSU)
Identifier: 17.1.2
Parent bin: Protein biosynthesis > ribosome biogenesis
Child terms with annotated genes: Protein biosynthesis > ribosome biogenesis > large ribosomal subunit (LSU) > LSU proteome (76); Protein biosynthesis > ribosome biogenesis > large ribosomal subunit (LSU) > LSU processome (45)
